Phosphatidylglycerol biosynthesis in Izhakiella australiensis

Class: Phospholipid metabolism. Proteins placed by automatic annotation (unreviewed entries).

Sub-pathway: phosphatidylglycerol from CDP-diacylglycerol
Step 1 of 2: CDP-diacylglycerol--glycerol-3-phosphate 1-phosphatidyltransferase (EC 2.7.8.5). Genes: pgsA (BTJ39_06890, A0A1S8YPL1)
  a CDP-1,2-diacyl-sn-glycerol + sn-glycerol 3-phosphate = a 1,2-diacyl-sn-glycero-3-phospho-(1'-sn-glycero-3'-phosphate) + CMP + H(+) [RHEA:12593]
Step 2 of 2: phosphatidylglycerophosphatase (EC 3.1.3.27). Genes: BTJ39_18835 (A0A1S8YG06)
  a 1,2-diacyl-sn-glycero-3-phospho-(1'-sn-glycero-3'-phosphate) + H2O = a 1,2-diacyl-sn-glycero-3-phospho-(1'-sn-glycerol) + phosphate [RHEA:33751]
